Organism: Utricularia gibba
Source: MapMan bin assignment (PLAZA 5.0)

Genes assigned to this bin (1):
- unitig_578.g16614

MapMan bin: Chromatin organisation > post-translational histone modification > histone lysine methylation > class-I histone methyltransferase activities > PRC2 histone methylation complex > VRN/FIS/EMF core subcomplexes > component EMF2/VRN2/FIS2
Identifier: 12.3.3.2.1.1.3
Parent bin: Chromatin organisation > post-translational histone modification > histone lysine methylation > class-I histone methyltransferase activities > PRC2 histone methylation complex > VRN/FIS/EMF core subcomplexes
